Purine and Pyrimidine Biosynthesis in Clostridiisalibacter paucivorans DSM 22131
Subsystem of EMBL GEMs Clostridiisalibacter paucivorans DSM 22131, a genome-scale metabolic model of Clostridiisalibacter paucivorans DSM 22131. It holds 22 reactions and 22 genes.
The model file names no subsystems; reactions are grouped by the subsystem or pathway that their identifiers have in BiGG, VMH, KEGG or MetaCyc, so a group may be only a fragment of its pathway.

1. Adenylosuccinate synthase, EC 6.3.4.4
   L-Aspartate + GTP + IMP => N6-(1,2-Dicarboxyethyl)-AMP + GDP + 2 H+ + Phosphate  (cytosol)
   Genes: WP_026895394.1

2. Adenylsuccinate lyase, EC 4.3.2.2
   N6-(1,2-Dicarboxyethyl)-AMP <=> AMP + Fumarate  (cytosol)
   Genes: WP_026895069.1

3. Adenylosuccinate lyase, EC 4.3.2.2
   (S)-2-[5-Amino-1-(5-phospho-D-ribosyl)imidazole-4-carboxamido]succinate <=> 5-Amino-1-(5-Phospho-D-ribosyl)imidazole-4-carboxamide + Fumarate  (cytosol)
   Genes: WP_026895069.1

4. Phosphoribosylaminoimidazolecarboxamide formyltransferase, EC 2.1.2.3
   10-Formyltetrahydrofolate + 5-Amino-1-(5-Phospho-D-ribosyl)imidazole-4-carboxamide <=> 5-Formamido-1-(5-phospho-D-ribosyl)imidazole-4-carboxamide + 5,6,7,8-Tetrahydrofolate  (cytosol)
   Genes: WP_026895230.1

5. Phosphoribosylglycinamide formyltransferase, EC 2.1.2.2
   10-Formyltetrahydrofolate + N1-(5-Phospho-D-ribosyl)glycinamide <=> N2-Formyl-N1-(5-phospho-D-ribosyl)glycinamide + H+ + 5,6,7,8-Tetrahydrofolate  (cytosol)
   Genes: WP_026895231.1

6. Phosphoribosylformylglycinamidine synthase, EC 6.3.5.3
   ATP + N2-Formyl-N1-(5-phospho-D-ribosyl)glycinamide + L-Glutamine + H2O => ADP + 2-(Formamido)-N1-(5-phospho-D-ribosyl)acetamidine + L-Glutamate + H+ + Phosphate  (cytosol)
   Genes: WP_026895236.1

7. Phosphoribosylaminoimidazole synthase, EC 6.3.3.1
   ATP + 2-(Formamido)-N1-(5-phospho-D-ribosyl)acetamidine => ADP + 5-amino-1-(5-phospho-D-ribosyl)imidazole + 2 H+ + Phosphate  (cytosol)
   Genes: WP_026895232.1

8. Phosphoribosylaminoimidazole carboxylase, EC 6.3.4.18
   5-amino-1-(5-phospho-D-ribosyl)imidazole + ATP + Bicarbonate => 5-phosphoribosyl-5-carboxyaminoimidazole + ADP + H+ + Phosphate  (cytosol)
   Genes: WP_034601296.1

9. Phosphoribosylaminoimidazole carboxylase (mutase rxn), EC 5.4.99.18
   5-amino-1-(5-phospho-D-ribosyl)imidazole-4-carboxylate <=> 5-phosphoribosyl-5-carboxyaminoimidazole  (cytosol)
   Genes: WP_034601296.1

10. Aspartate carbamoyltransferase, EC 2.1.3.2
   L-Aspartate + Carbamoyl phosphate => N-Carbamoyl-L-aspartate + H+ + Phosphate  (cytosol)

11. Dihydroorotase, EC 3.5.2.3
   (S)-Dihydroorotate + H2O <=> N-Carbamoyl-L-aspartate + H+  (cytosol)
   Genes: WP_026896003.1

12. CTP synthase (glutamine), EC 6.3.4.2
   ATP + L-Glutamine + H2O + UTP => ADP + CTP + L-Glutamate + 2 H+ + Phosphate  (cytosol)
   Genes: WP_026893543.1

13. Dihydroorotic acid (menaquinone-8)
   (S)-Dihydroorotate + Menaquinone 8 => Menaquinol 8 + Orotate  (cytosol)
   Genes: WP_034600874.1 and WP_034600876.1

14. Orotate phosphoribosyltransferase, EC 2.4.2.10
   Orotidine 5'-phosphate + Diphosphate <=> Orotate + 5-Phospho-alpha-D-ribose 1-diphosphate  (cytosol)
   Genes: WP_026896004.1

15. Glutamine phosphoribosyldiphosphate amidotransferase, EC 2.4.2.14
   L-Glutamine + H2O + 5-Phospho-alpha-D-ribose 1-diphosphate => L-Glutamate + Diphosphate + 5-Phospho-beta-D-ribosylamine  (cytosol)
   Genes: WP_051531358.1

16. Phosphoribosylglycinamide synthase, EC 6.3.4.13
   ATP + Glycine + 5-Phospho-beta-D-ribosylamine <=> ADP + N1-(5-Phospho-D-ribosyl)glycinamide + H+ + Phosphate  (cytosol)
   Genes: WP_026895229.1

17. Dihydoorotic acid dehydrogenase  irreversible, EC 1.3.99.11
   (S)-Dihydroorotate + O2 => Hydrogen peroxide + Orotate  (cytosol)
   Genes: WP_034600874.1 and WP_034600876.1

18. IMP dehydrogenase, EC 1.1.1.205
   H2O + IMP + NAD+ => H+ + NADH + Xanthosine 5'-phosphate  (cytosol)
   Genes: WP_026894485.1 or WP_034602400.1 or WP_051531212.1

19. GMP synthase, EC 6.3.5.2
   ATP + L-Glutamine + H2O + Xanthosine 5'-phosphate => AMP + L-Glutamate + GMP + 2 H+ + Diphosphate  (cytosol)
   Genes: WP_026894501.1 or WP_026894505.1

20. Guanylate kinase  GMPdATP, EC 2.7.4.8
   DATP + GMP <=> DADP + GDP  (cytosol)
   Genes: WP_026893917.1

21. Orotidine-5'-phosphate decarboxylase, EC 4.1.1.23
   H+ + Orotidine 5'-phosphate => CO2 + UMP  (cytosol)
   Genes: WP_026893924.1

22. Phosphoribosylaminoimidazolesuccinocarboxamide synthase, EC 6.3.2.6
   5-amino-1-(5-phospho-D-ribosyl)imidazole-4-carboxylate + L-Aspartate + ATP => (S)-2-[5-Amino-1-(5-phospho-D-ribosyl)imidazole-4-carboxamido]succinate + ADP + H+ + Phosphate  (cytosol)
   Genes: WP_026895234.1

Genes: WP_026895069.1, WP_026895394.1, WP_026895230.1, WP_034601296.1, WP_026893543.1, WP_034600874.1, WP_034600876.1, WP_026896003.1, WP_026895231.1, WP_026893917.1, WP_051531358.1, WP_026894501.1, WP_026894505.1, WP_026894485.1, WP_034602400.1, WP_051531212.1, WP_026893924.1, WP_026896004.1, WP_026895229.1, WP_026895232.1, WP_026895234.1, WP_026895236.1